Organism: Oenococcus oeni PSU-1. Proteins placed by automatic annotation (unreviewed entries).

Member: o-succinylbenzoate--CoA ligase (EC 6.2.1.26). Genes: menE (OEOE_0280, Q04H12)
  2-succinylbenzoate + ATP + CoA = 2-succinylbenzoyl-CoA + AMP + diphosphate [RHEA:17009]
Member: 1,4-dihydroxy-2-naphthoyl-CoA synthase (EC 4.1.3.36). Genes: menB (OEOE_0279, Q04H13)
  2-succinylbenzoyl-CoA + H(+) = 1,4-dihydroxy-2-naphthoyl-CoA + H2O [RHEA:26562]

Pathway: menaquinone biosynthesis (quinol/quinone metabolism) in Oenococcus oeni PSU-1.
